Selenocysteinyl-tRNA(Sec) biosynthesis in Aquariibacter albus

Class: Aminoacyl-tRNA biosynthesis. Proteins placed by automatic annotation (unreviewed entries).

Sub-pathway: L-seryl-tRNA(Sec) from L-serine and tRNA(Sec)
Step 1 of 1: serine--tRNA ligase (EC 6.1.1.11). Genes: serS (H4F90_03085, A0A839HH02)
  tRNA(Sec) + L-serine + ATP = L-seryl-tRNA(Sec) + AMP + diphosphate + H(+) [RHEA:42580]
  tRNA(Ser) + L-serine + ATP = L-seryl-tRNA(Ser) + AMP + diphosphate + H(+) [RHEA:12292]
